pyrimidine salvage pathway

Organism: Zea mays CML103
Source: MaizeGDB_E2P2_CML103 E2P2 pathway table (computationally predicted pathway/genome database)

Identifier: PWYQT-4445
Pathway class: Pyrimidine Nucleotide Biosynthesis
Linked pathways: 5-phospho-α-D-ribose 1-diphosphate -> PRPP biosynthesis; UMP -> UMP biosynthesis I

Summary (from the reference record of this pathway):
General background: Pyrimidine nucleotide are essential compounds required in a plethora of metabolic events that ensure normal growth, development and reproduction of plants [PMID 16669783]. As true for the nucleotides fabricated in the superpathway of purine nucleotides de novo biosynthesis I pyrimidines are produced in a energy consuming biosynthetic pathway (see UMP biosynthesis), hence plants have developed ways to recycle nucleosides and components in metabolic low-cost pathways such as in the pyrimidine salvage pathway (this pathway). It appears that a tight correlation exists in plants which connects pyrimidine de novo biosynthesis and salvage pathway in a coordinately regulated manner [PMID 15820655]. When cells are at rest the demand for nucleotides can be generally satisfied by reusing preformed nucleosides and bases through the corresponding salvage pathways. It has also been reported that in time of high requisition such as germination, pollen tube growth, flowering, and seed set the salvage pathway appears to be the preferred source for nucleotide production during the first few hours which only later on switches over to the de novo biosynthesis of pyrimidine nucleotides [PMID 14977572]. About the pathway: Uridine 5'-monophosphate (UMP) is the end product of the de novo biosynthesis. UMP can be recycled via two compounds involved in pyrimidine metabolism, i.e. the base uracil and the nucleoside uridine. Uracil is the only base that can be directly reused whereas pyrimidine nucleosides such as uridine and cytidine are restored to their corresponding nucleotides UMP and CMP, respectively [PMID 5075284]. The only enzyme that has been functionally characterized in the Arabidopsis pathway is the bi-functional uridine kinase/ uracil phosphoribosyltransferase (AtUK/UPRT1). The uridine kinase activity was found in the N-terminal region of the gene whereas the uracil phosphoribosyltransferase activity was located in the C-terminal region. The molecular function of UK, i.e. catalyzing the formation of uridine 5'-monophosphate (UMP) from uridine and adenine 5'-triphosphate (ATP) and UPRT, i.e. catalyzing the formation of UMP from uracil and phosphoribosyl-α-1-pyrophosphate (PRPP), respectively was confirmed in mutants and double mutants of E. coli [PMID 17143579]. It has been shown that certain enzymes involved in salvage pathways e.g. uracil phosphoribosyltransferase (UPRT) exist in small gene families in plants with the isoforms being differentially expressed either in the cytosol or plastids [PMID 15806101] [PMID 14593172]. The two other enzymes of the Arabidopsis pyrimidine salvage pathway, i.e. the pyrimidin specific 5'-nucleotidase (EC 3.1.3.5) and the uridine nucleosidase (EC 3.2.2.3) have not yet been cloned and remain to be characterized.

Reaction steps:
1. uridine + H2O => D-ribofuranose + uracil (EC 3.2.2.3; URIDINE-NUCLEOSIDASE-RXN)
   enzyme: uridine nucleosidase, encoded by Zm00021ab032240, Zm00021ab039440, Zm00021ab178100
   follows step 3
2. 5-phospho-α-D-ribose 1-diphosphate + uracil => diphosphate + UMP (EC 2.4.2.9; URACIL-PRIBOSYLTRANS-RXN)
   enzyme: uracil phosphoribosyltransferase, encoded by Zm00021ab036700, Zm00021ab102830, Zm00021ab144940, Zm00021ab213080, Zm00021ab232090, Zm00021ab294090, Zm00021ab420010
3. UMP + H2O => uridine + phosphate (EC 3.1.3.5; RXNQT-4150)
   enzyme: 5'-nucleotidase, encoded by Zm00021ab059570, Zm00021ab156930, Zm00021ab221370, Zm00021ab307250, Zm00021ab318890, Zm00021ab339540, Zm00021ab367590
   follows step 4
4. uridine + GTP => H+ + UMP + GDP (EC 2.7.1.48; URKI-RXN)
   enzyme: uridine/cytidine kinase, encoded by Zm00021ab036700, Zm00021ab102830, Zm00021ab136410, Zm00021ab144940, Zm00021ab213080, Zm00021ab232090, Zm00021ab255830, Zm00021ab428590

Genes (20): Zm00021ab032240, Zm00021ab039440, Zm00021ab178100, Zm00021ab036700, Zm00021ab102830, Zm00021ab144940, Zm00021ab213080, Zm00021ab232090, Zm00021ab294090, Zm00021ab420010, Zm00021ab059570, Zm00021ab156930, Zm00021ab221370, Zm00021ab307250, Zm00021ab318890, Zm00021ab339540, Zm00021ab367590, Zm00021ab136410, Zm00021ab255830, Zm00021ab428590
